Organism: Alkalibacillus haloalkaliphilus. Proteins placed by automatic annotation (unreviewed entries).

Member: glucosamine-1-phosphate N-acetyltransferase (EC 2.3.1.157); UDP-N-acetylglucosamine diphosphorylase (EC 2.7.7.23). Genes: glmU (AHA02nite_05080, A0A511W5T3)
  alpha-D-glucosamine 1-phosphate + acetyl-CoA = N-acetyl-alpha-D-glucosamine 1-phosphate + CoA + H(+) [RHEA:13725]
  N-acetyl-alpha-D-glucosamine 1-phosphate + UTP + H(+) = UDP-N-acetyl-alpha-D-glucosamine + diphosphate [RHEA:13509]

Pathway: LPS lipid A biosynthesis (bacterial outer membrane biogenesis) in Alkalibacillus haloalkaliphilus.
